MapMan bin: Protein translocation > chloroplast > thylakoid membrane SRP insertion system > stromal sorting factor (STIC2)
Species: Chara braunii
Database: MapMan bin assignment (PLAZA 5.0)
Identifier: 23.1.7.2
Parent bin: Protein translocation > chloroplast > thylakoid membrane SRP insertion system

Genes assigned to this bin (2):
- CBR_g728
- CBR_g54183
